A KEGG organism pathway
Organism: Branchiostoma belcheri (Belcher's lancelet) (Eukaryotes > Animals > other Chordates > Cephalochordates)
Projected from a reference pathway through KEGG orthologs, so not all of it need apply to this organism.

Reaction sequence 1
1) alpha-D-Glucose => alpha-D-Glucose 6-phosphate. ATP + alpha-D-Glucose <=> ADP + alpha-D-Glucose 6-phosphate (R01786, EC 2.7.1.1). Catalysed by hexokinase: 109463192. Alternatively: alpha-D-Glucose + ADP <=> alpha-D-Glucose 6-phosphate + AMP (R09085, EC 2.7.1.147). Catalysed by ADP-dependent glucokinase: 109470250.
2) alpha-D-Glucose 6-phosphate <=> D-Fructose 6-phosphate (R13199, EC 5.3.1.9). Catalysed by glucose-6-phosphate isomerase: 109482009.
3) D-Fructose 6-phosphate => D-Fructose 1,6-bisphosphate. ATP + D-Fructose 6-phosphate <=> ADP + D-Fructose 1,6-bisphosphate (R00756, EC 2.7.1.11). Catalysed by 6-phosphofructokinase 1: 109469398.
4) D-Fructose 1,6-bisphosphate <=> Glycerone phosphate + D-Glyceraldehyde 3-phosphate (R01068, EC 4.1.2.13). Catalysed by fructose-bisphosphate aldolase, class I: 109475276.
5) Glycerone phosphate <=> D-Glyceraldehyde 3-phosphate. D-Glyceraldehyde 3-phosphate <=> Glycerone phosphate (R01015, EC 5.3.1.1). Catalysed by triosephosphate isomerase (TIM): 109479801.
6) D-Glyceraldehyde 3-phosphate <=> 3-Phospho-D-glyceroyl phosphate. D-Glyceraldehyde 3-phosphate + Orthophosphate + NAD+ <=> 3-Phospho-D-glyceroyl phosphate + NADH + H+ (R01061, EC 1.2.1.12). Catalysed by glyceraldehyde 3-phosphate dehydrogenase (phosphorylating): 109480062.
7) 3-Phospho-D-glyceroyl phosphate <=> 3-Phospho-D-glycerate. ATP + 3-Phospho-D-glycerate <=> ADP + 3-Phospho-D-glyceroyl phosphate (R01512, EC 2.7.2.3). Catalysed by phosphoglycerate kinase: 109470733.
8) 3-Phospho-D-glycerate <=> 2-Phospho-D-glycerate. 2-Phospho-D-glycerate <=> 3-Phospho-D-glycerate (R01518, EC 5.4.2.12). Catalysed by 2,3-bisphosphoglycerate-independent phosphoglycerate mutase: 109478518.
9) 2-Phospho-D-glycerate <=> Phosphoenolpyruvate. 2-Phospho-D-glycerate <=> Phosphoenolpyruvate + H2O (R00658, EC 4.2.1.11). Catalysed by enolase 1/2/3: 109479939; enolase 4: 109475598.
10) Phosphoenolpyruvate => Pyruvate. ATP + Pyruvate <=> ADP + Phosphoenolpyruvate (R00200, EC 2.7.1.40). Catalysed by pyruvate kinase: 109465033.

Reaction sequence 2
1) Oxaloacetate => Phosphoenolpyruvate. GTP + Oxaloacetate <=> GDP + Phosphoenolpyruvate + CO2 (R00431, EC 4.1.1.32). Catalysed by phosphoenolpyruvate carboxykinase (GTP): 109482001. Alternatively: ITP + Oxaloacetate <=> IDP + Phosphoenolpyruvate + CO2 (R00726, EC 4.1.1.32). Catalysed by phosphoenolpyruvate carboxykinase (GTP): 109482001.
2) Phosphoenolpyruvate <=> 2-Phospho-D-glycerate. Reaction R00658 (109479939, 109475598), as in step 9 of reaction sequence 1.
3) 2-Phospho-D-glycerate <=> 3-Phospho-D-glycerate. Reaction R01518 (109478518), as in step 8 of reaction sequence 1.
4) 3-Phospho-D-glycerate <=> 3-Phospho-D-glyceroyl phosphate. Reaction R01512 (109470733), as in step 7 of reaction sequence 1.
5) 3-Phospho-D-glyceroyl phosphate <=> D-Glyceraldehyde 3-phosphate. Reaction R01061 (109480062), as in step 6 of reaction sequence 1.
6) D-Glyceraldehyde 3-phosphate <=> Glycerone phosphate. Reaction R01015 (109479801), as in step 5 of reaction sequence 1.
7) Glycerone phosphate + D-Glyceraldehyde 3-phosphate <=> D-Fructose 1,6-bisphosphate. Reaction R01068 (109475276), as in step 4 of reaction sequence 1.
8) D-Fructose 1,6-bisphosphate => D-Fructose 6-phosphate. D-Fructose 1,6-bisphosphate + H2O <=> D-Fructose 6-phosphate + Orthophosphate (R00762, EC 3.1.3.11). Catalysed by fructose-1,6-bisphosphatase I: 109462404.

Reaction sequence 3
1) Pyruvate + Thiamin diphosphate => 2-(alpha-Hydroxyethyl)thiamine diphosphate. Pyruvate + Thiamin diphosphate <=> 2-(alpha-Hydroxyethyl)thiamine diphosphate + CO2 (R00014, EC 1.2.4.1). Catalysed by pyruvate dehydrogenase E1 component subunit alpha: 109488105; pyruvate dehydrogenase E1 component subunit beta: 109467098.
2) 2-(alpha-Hydroxyethyl)thiamine diphosphate + Enzyme N6-(lipoyl)lysine <=> [Dihydrolipoyllysine-residue acetyltransferase] S-acetyldihydrolipoyllysine + Thiamin diphosphate (R03270, EC 1.2.4.1). Catalysed by pyruvate dehydrogenase E1 component subunit alpha: 109488105; pyruvate dehydrogenase E1 component subunit beta: 109467098.
3) [Dihydrolipoyllysine-residue acetyltransferase] S-acetyldihydrolipoyllysine <=> Acetyl-CoA + Enzyme N6-(dihydrolipoyl)lysine. Acetyl-CoA + Enzyme N6-(dihydrolipoyl)lysine <=> CoA + [Dihydrolipoyllysine-residue acetyltransferase] S-acetyldihydrolipoyllysine (R02569, EC 2.3.1.12). Catalysed by pyruvate dehydrogenase E2 component (dihydrolipoyllysine-residue acetyltransferase): 109479502.
* Alternative to steps 1-3: Pyruvate => Acetyl-CoA. Pyruvate + CoA + NAD+ <=> Acetyl-CoA + CO2 + NADH + H+ (R00209, EC 1.2.1.104). Catalysed by pyruvate dehydrogenase E1 component subunit alpha: 109488105; pyruvate dehydrogenase E1 component subunit beta: 109467098; dihydrolipoyl dehydrogenase: 109486523; pyruvate dehydrogenase E2 component (dihydrolipoyllysine-residue acetyltransferase): 109479502.
4) Enzyme N6-(dihydrolipoyl)lysine <=> Enzyme N6-(lipoyl)lysine. Enzyme N6-(dihydrolipoyl)lysine + NAD+ <=> Enzyme N6-(lipoyl)lysine + NADH + H+ (R07618, EC 1.8.1.4). Catalysed by dihydrolipoyl dehydrogenase: 109486523.

Further reactions
* alpha-D-Glucose <=> beta-D-Glucose (R01602, EC 5.1.3.3). Catalysed by aldose 1-epimerase: 109482550.
* beta-D-Glucose => beta-D-Glucose 6-phosphate. ATP + beta-D-Glucose <=> ADP + beta-D-Glucose 6-phosphate (R01600, EC 2.7.1.1). Catalysed by hexokinase: 109463192.
* beta-D-Glucose <=> beta-D-Glucose 6-phosphate. beta-D-Glucose + ADP <=> beta-D-Glucose 6-phosphate + AMP (R09086, EC 2.7.1.147). Catalysed by ADP-dependent glucokinase: 109470250.
* alpha-D-Glucose 6-phosphate => alpha-D-Glucose. alpha-D-Glucose 6-phosphate + H2O <=> alpha-D-Glucose + Orthophosphate (R01788, EC 3.1.3.9). Catalysed by glucose-6-phosphatase: 109486720.
* alpha-D-Glucose 6-phosphate <=> beta-D-Glucose 6-phosphate (R02739, EC 5.1.3.15, 5.3.1.9). Catalysed by glucose-6-phosphate 1-epimerase: 109463570, 109476548; glucose-6-phosphate isomerase: 109482009.
* alpha-D-Glucose 6-phosphate <=> beta-D-Fructose 6-phosphate (R02740, EC 5.3.1.9). Catalysed by glucose-6-phosphate isomerase: 109482009.
* 2,3-Bisphospho-D-glycerate => 2-Phospho-D-glycerate. 2,3-Bisphospho-D-glycerate + H2O <=> 2-Phospho-D-glycerate + Orthophosphate (R09532, EC 3.1.3.80). Catalysed by multiple inositol-polyphosphate phosphatase / 2,3-bisphosphoglycerate 3-phosphatase: 109481336.
* Acetaldehyde <=> Acetate. Acetaldehyde + NAD+ + H2O <=> Acetate + NADH + H+ (R00710, EC 1.2.1.3). Catalysed by aldehyde dehydrogenase (NAD+): 109463444, 109467600, 109476506; aldehyde dehydrogenase family 9 member A1: 109466188; aldehyde dehydrogenase family 7 member A1: 109476845.
* Ethanol <=> Acetaldehyde. Ethanol + NADP+ <=> Acetaldehyde + NADPH + H+ (R00746, EC 1.1.1.2). Catalysed by alcohol dehydrogenase (NADP+): 109467321, 109472729, 109480311, 109480360.
* Ethanol <=> Acetaldehyde. Ethanol + NAD+ <=> Acetaldehyde + NADH + H+ (R00754, EC 1.1.1.1). Catalysed by S-(hydroxymethyl)glutathione dehydrogenase / alcohol dehydrogenase: 109481433; alcohol dehydrogenase, propanol-preferring: 109468286.
* D-Glucose 1-phosphate <=> alpha-D-Glucose 6-phosphate (R00959, EC 5.4.2.2). Catalysed by phosphoglucomutase: 109477626; phosphoglucomutase / phosphopentomutase: 109487759.

Name of this pathway: Glycolysis / Gluconeogenesis - Branchiostoma belcheri (Belcher's lancelet)
KEGG pathway bbel00010
Class: Metabolism > Carbohydrate metabolism

Glycolysis is the process of converting glucose into pyruvate and generating small amounts of ATP (energy) and NADH (reducing power). It is a central pathway that produces important precursor metabolites: six-carbon compounds of glucose-6P and fructose-6P and three-carbon compounds of glycerone-P, glyceraldehyde-3P, glycerate-3P, phosphoenolpyruvate, and pyruvate. Acetyl-CoA, another important precursor metabolite, is produced by oxidative decarboxylation of pyruvate. When the enzyme genes of this pathway are examined in completely sequenced genomes, the reaction steps of three-carbon compounds from glycerone-P to pyruvate form a conserved core module, which is found in almost all organisms and which sometimes contains operon structures in bacterial genomes. Gluconeogenesis is a synthesis pathway of glucose from noncarbohydrate precursors. It is essentially a reversal of glycolysis with minor variations of alternative paths.

Modules complete in this genome
* Glycolysis, core module involving three-carbon compounds (M00002)
* Gluconeogenesis, oxaloacetate => fructose-6P (M00003)
* Glycolysis (Embden-Meyerhof pathway), glucose => pyruvate (M00001)
* Pyruvate oxidation, pyruvate => acetyl-CoA (M00307)
